thio-molybdenum cofactor biosynthesis

Organism: Zea mays Ky21
Source: MaizeGDB_E2P2_Ky21 E2P2 pathway table (computationally predicted pathway/genome database)

Identifier: PWY-5963
Synonyms: molybdenum cofactor (sulfide) biosynthesis
Pathway class: Cofactor, Carrier, and Vitamin Biosynthesis
Linked pathways: MoO2-molybdopterin cofactor -> molybdenum cofactor biosynthesis
Evidence in the reference record: experimental
References: PMID 11553608

Summary (from the reference record of this pathway):
General Background The transition element molybdenum (Mo) has been long known as an essential micronutrient across the kingdoms of plants, animals, fungi and bacteria. However, molybdate itself is catalytically inactive and, with the exception of bacterial nitrogenase, needs to be activated through complexation by a special cofactor. This molybdenum cofactor (moco) consists of a unique tricyclic pterin compound (molybdopterin) containing a Mo-binding and -coordinating dithiolene group. Moco finally binds to diverse apoproteins and confers activity to the resulting holoproteins ubiquitously involved in essential redox reactions in the global C-, N-, and S-cycles [PMID 11848841] [PMID 16307306]. Although molybdenum enzymes are found in all organism kingdoms only four enzymes have been reported in plants so far [PMID 12147719]. However, the importance of those enzymes is highlighted by the fact that unavailability of Mo, hence failure to complement the apoproteins with moco is lethal for the organism. Moco enzymes in plants are subdivided into two classes, assimilatory nitrate reductase (NADH) [PMID 3393528] and sulfite oxidase [PMID 11598126] originating from the dioxo-form of moco and xanthine dehydrogenase [PMID 14726515] and aldehyde oxidase / indole-3-acetaldehyde oxidase / abscisic aldehyde oxidase [PMID 11050171] that require the addition of a terminal inorganic sulfur to the Mo center (sulfo-form of moco) for enzymatic activity. The chemical nature and biosynthesis of moco has been investigated in detail in bacteria, e.g. [PMID 7836363, 8514783, 8514782, 1587808, 14761975]. The group of R.R. Mendel (TU Braunschweig) has considerably contributed to the corresponding research in plants which results have been summarized in several excellent reviews [PMID 16669776, 16784786, 12147719, 16234918, 9421926]. About This Pathway Plant enzymes such as aldehyde oxidase (AO) and xanthine dehydrogenase (XDH) depend on the sulfo-form of molybdenum cofactor (moco). The so called maturation of moco involves the addition of sulfur to the Mo center catalyzed by the moco sulfurase (ABA3) [PMID 11553608, 15561708]. This enzyme again is a two-domain protein that generates an enzyme-bound persulfide intermediate (ABA3-NifS domain) whereas the C-terminal domain is probably involved in recognizing target enzymes and posttranslational activation of ABA3 [PMID 11553608]. However, whether the sulfuration of moco is carried out before or after the insertion into the apoenzyme remains to be investigated.

Steps:
1. MoO2-molybdopterin cofactor + L-cysteine + a reduced two electron carrier => thio-molybdenum cofactor + L-alanine + H2O + an oxidized electron carrier (EC 2.8.1.9; RXN-8351)
   enzyme: molybdenum cofactor sulfurtransferase, encoded by Zm00031ab031770, Zm00031ab039050, Zm00031ab061120, Zm00031ab108760, Zm00031ab108770, Zm00031ab108780, Zm00031ab176060, Zm00031ab206140, Zm00031ab285120, Zm00031ab285140, Zm00031ab309520, Zm00031ab359330, Zm00031ab405510

Genes (13): Zm00031ab031770, Zm00031ab039050, Zm00031ab061120, Zm00031ab108760, Zm00031ab108770, Zm00031ab108780, Zm00031ab176060, Zm00031ab206140, Zm00031ab285120, Zm00031ab285140, Zm00031ab309520, Zm00031ab359330, Zm00031ab405510
